Type IV secretion system in Terrisporobacter hibernicus MCA3

Genome GCF_020809405.1 (Clostridia); 1 of 18 orthologous groups present.

- VirD4, Type IV secretion/DNA transfer system ATPase VirD4/TraG/TraD (COG3505): JW646_RS18620 (WP_228415979.1, 766 aa)
Not found in this genome: VirB1 (COG6031), VirB2 (COG3838), VirB3 (COG3702), VirB4 (COG3451), VirB5 (COG6032), VirB6 (COG3704), VirB7 (COG6033), VirB8 (COG3736), VirB9 (COG3504), VirB10 (COG2948), VirB11 (COG0630), VirD2 (COG3843), VirJ (COG3946), TraF (COG4959), TrbD (COG5268), TrbF (COG3701), TrbL (COG3846)
